EMBL GEMs Micromonospora lupini str Lupac 08: Vitamins and Cofactor Biosynthesis
Organism: Micromonospora lupini str Lupac 08
11 reactions and 9 genes.
The model file names no subsystems; reactions are grouped by the subsystem or pathway that their identifiers have in BiGG, VMH, KEGG or MetaCyc, so a group may be only a fragment of its pathway.

- CoA + H2O -> 2 H+ + Pantetheine 4'-phosphate + Adenosine 3',5'-bisphosphate in the cytosol. Acyl Carrier Protein Synthase (EC 3.6.1.-), encoded by WP_007466150.1.
- Chorismate + H+ + IMP + Phosphoenolpyruvate -> CO2 + 2 Phosphate + Pyruvate + Futalosine in the cytosol. Futalosine synthase, encoded by WP_007454560.1.
- H2O + Futalosine -> Hypoxanthine + De-hypoxanthine futalosine in the cytosol. Futalosine hydrolase (EC 3.2.2.26), no gene assigned.
- 2 S-Adenosyl-L-methionine + 2 Flavodoxin reduced + De-hypoxanthine futalosine -> 2 5'-Deoxyadenosine + 2 Flavodoxin semi oxidized + 2 L-Methionine + Cyclic de-hypoxanthine futalosine in the cytosol. Dehypoxanthinylfutalosine cyclase, encoded by WP_007454528.1 or WP_007454578.1.
- Cyclic de-hypoxanthine futalosine -> 1,4-Dihydroxy-2-naphthoate + D-Glyceraldehyde in the cytosol. 1,4-dihydroxy-6-naphthoate synthase, encoded by WP_007454815.1.
- 4-Amino-5-hydroxymethyl-2-methylpyrimidine + CTP -> 4-Amino-2-methyl-5-phosphomethylpyrimidine + CDP + H+ in the cytosol. Hydroxymethylpyrimidine kinase (CTP), encoded by WP_039906935.1.
- 4-Amino-5-hydroxymethyl-2-methylpyrimidine + UTP -> 4-Amino-2-methyl-5-phosphomethylpyrimidine + H+ + UDP in the cytosol. Hydroxymethylpyrimidine kinase (UTP), encoded by WP_039906935.1.
- 4-Amino-5-hydroxymethyl-2-methylpyrimidine + GTP -> 4-Amino-2-methyl-5-phosphomethylpyrimidine + GDP + H+ in the cytosol. Hydroxymethylpyrimidine kinase (GTP), encoded by WP_039906935.1.
- 2-C-methyl-D-erythritol 2,4-cyclodiphosphate + H+ + Ferredoxin (reduced form 4:2) -> 1-hydroxy-2-methyl-2-(E)-butenyl 4-diphosphate + H2O + Ferredoxin (oxidized form 4:2) in the cytosol. 2C-methyl-D-erythritol 2,4 cyclodiphosphate dehydratase, encoded by WP_007456609.1.
- D-4'-Phosphopantothenate + CTP + L-Cysteine -> N-((R)-4-Phosphopantothenoyl)-L-cysteine + CDP + H+ + Phosphate in the cytosol. Phosphopantothenate-cysteine ligase (EC 6.3.2.5), encoded by WP_007458379.1.
- 3 FAD + Protoporphyrinogen IX -> 3 FADH2 + Protoporphyrin in the cytosol. Protoporphyrinogen oxidase (anaerobic, FAD), encoded by WP_007456794.1.